Organism: Streptosporangium minutum. Proteins placed by automatic annotation (unreviewed entries).

Sub-pathway: (S)-ureidoglycolate from allantoate (aminidohydrolase route)
Step 1 of 1: allantoicase (EC 3.5.3.4). Genes: alc (CA984_24325, A0A243RGW8)
  allantoate + H2O = (S)-ureidoglycolate + urea [RHEA:11016]

Pathway: (S)-allantoin degradation (nitrogen metabolism) in Streptosporangium minutum.
